One subsystem of EMBL GEMs Azospirillum halopraeferens DSM 3675, a genome-scale metabolic model of Azospirillum halopraeferens DSM 3675: 6 reactions and 8 genes.
The model file names no subsystems; reactions are grouped by the subsystem or pathway that their identifiers have in BiGG, VMH, KEGG or MetaCyc, so a group may be only a fragment of its pathway.

- Isocitrate => Glyoxylate + Succinate in the cytosol. Isocitrate lyase (EC 4.1.3.1), encoded by WP_035693730.1.
- L-Malate + NADP+ => CO2 + NADPH + Pyruvate in the cytosol. Malic enzyme (NADP) (EC 1.1.1.40), encoded by WP_029007041.1 or WP_029010907.1.
- H2O + Diphosphate => H+ + 2 Phosphate in the cytosol. Inorganic diphosphatase (EC 3.6.1.1), encoded by WP_029009508.1 or WP_029011260.1 or WP_084536355.1.
- H2O + Inorganic triphosphate => H+ + Phosphate + Diphosphate in the cytosol. Inorganic triphosphatase (EC 3.6.1.25), encoded by WP_029011260.1 or WP_084536355.1.
- CO2 + H2O + Phosphoenolpyruvate => H+ + Oxaloacetate + Phosphate in the cytosol. Phosphoenolpyruvate carboxylase (EC 4.1.1.31), encoded by WP_051340891.1.
- ATP + Oxaloacetate => ADP + CO2 + Phosphoenolpyruvate in the cytosol. Phosphoenolpyruvate carboxykinase (EC 4.1.1.49), encoded by WP_029009436.1.

Subsystem: Anaplerotic Reactions